# RNA processing > pre-mRNA splicing > U2-type-intron-specific major spliceosome > U4/U6 U5 small nuclear ribonucleoprotein particle (snRNP) > protein factor (USP39)

Organism: Micromonas commoda
Source: MapMan bin assignment (PLAZA 5.0)

Genes assigned to this bin (1):
- MCO11G519

Identifier: 16.2.1.5.4
Parent bin: RNA processing > pre-mRNA splicing > U2-type-intron-specific major spliceosome > U4/U6 U5 small nuclear ribonucleoprotein particle (snRNP)
